Pantothenate and CoA biosynthesis in unclassified Oscillospiraceae (metagenomic species pangenome msp_1105)
Subsystem of Gut microbiome atlas model msp_1105, a genome-scale metabolic model of unclassified Oscillospiraceae (metagenomic species pangenome msp_1105). It holds 7 reactions.
The model file names no subsystems; reactions are grouped by the subsystem or pathway that their identifiers have in BiGG, VMH, KEGG or MetaCyc, so a group may be only a fragment of its pathway.

1. (R)-Pantoate:NADP+ 2-oxidoreductase, EC 1.1.1.169
   NADPH + H+ + 2-Dehydropantoate -> NADP + Pantoate  (cytosol)

2. ATP:pantothenate 4'-phosphotransferase, EC 2.7.1.33, 2.7.1.34
   ATP + Pantetheine -> ADP + Phosphopantetheine  (cytosol)

3. ATP:pantetheine-4'-phosphate adenylyltransferase, EC 2.7.7.3
   ATP + Phosphopantetheine <-> PPi + Dephospho-CoA  (cytosol)

4. ATP:dephospho-CoA 3'-phosphotransferase, EC 2.7.1.24
   ATP + Dephospho-CoA -> ADP + CoA  (cytosol)

5. ATP:pantothenate 4'-phosphotransferase, EC 2.7.1.33
   ATP + N-Pantothenoylcysteine <-> ADP + (R)-4'-Phosphopantothenoyl-L-cysteine  (cytosol)

6. N-[(R)-4'-Phosphopantothenoyl]-L-cysteine carboxy-lyase, EC 4.1.1.36
   H+ + (R)-4'-Phosphopantothenoyl-L-cysteine -> CO2 + Phosphopantetheine  (cytosol)

7. ATP:pantothenate 4'-phosphotransferase, EC 2.7.1.33
   ATP + PAN -> ADP + 4-phosphopantothenate  (cytosol)